Amino acid metabolism > biosynthesis > serine family > cysteine > serine O-acetyltransferase (SAT)
Zea mays, MapMan bin assignment (PLAZA 5.0)

Identifier: 4.1.4.2.1
Parent bin: Amino acid metabolism > biosynthesis > serine family > cysteine

Genes assigned to this bin (3):
- LOC103631673 (probable serine acetyltransferase 2)
- LOC541958 (serine acetyltransferase 1)
- LOC542499 (serine acetyltransferase 3)
